Biosynthesis of secondary metabolites in Kluyveromyces marxianus (part 1 of 6)
Subsystem of ecModel_batch_curated (Yeast-Species-GEMs, ec_Kluyveromyces_marxianus_GEM), a genome-scale metabolic model of Kluyveromyces marxianus. It holds 887 reactions and 268 genes.

- 2-dehydropantoate + H+ + NADPH → (R)-pantoate + NADP(+) in the cytoplasm. 2-dehydropantoate 2-reductase (EC 1.1.1.169), encoded by PAN5.
- (R)-pantoate + ATP + beta-alanine → (R)-pantothenate + AMP + diphosphate + H+ in the cytoplasm. pantothenate synthase (EC 6.3.2.1), encoded by PAN6.
- acetaldehyde + H2O + NADP(+) → acetate + 2 H+ + NADPH in the cytoplasm. aldehyde dehydrogenase (acetaldehyde, NADP) (EC 1.2.1.4), encoded by ALD6.
- acetate + ATP + CoA + 2.9551e-08 prot_W0T8F1 → acetyl-CoA + AMP + diphosphate in the cytoplasm. acetyl-CoA synthetase (No1), encoded by ACS1.
- 3-methyl-2-oxobutanoate + acetyl-CoA + H2O → 2-isopropylmalate + CoA + H+ in the cytoplasm. 2-isopropylmalate synthase (EC 2.3.3.13), encoded by LEU4 or LEU9.
- 2-isopropylmalate + 2.9965e-05 prot_W0TCR6 → 2-isopropylmaleic acid + H2O in the cytoplasm. 2-isopropylmalate hydratase (reversible) (No1), encoded by LEU1.
- 2-isopropylmaleic acid + H2O + 2.9965e-05 prot_W0TCR6 → 2-isopropylmalate in the cytoplasm. 2-isopropylmalate hydratase (No1), encoded by LEU1.
- 2-isopropylmaleic acid + H2O + 2.9965e-05 prot_W0TCR6 → (2R,3S)-3-isopropylmalate in the cytoplasm. 3-isopropylmalate dehydratase (reversible) (No1), encoded by LEU1.
- (2R,3S)-3-isopropylmalate + 2.9965e-05 prot_W0TCR6 → 2-isopropylmaleic acid + H2O in the cytoplasm. 3-isopropylmalate dehydratase (No1), encoded by LEU1.
- (2R,3S)-3-isopropylmalate + NAD + 3.0694e-05 prot_W0T818 → (2S)-2-isopropyl-3-oxosuccinate + H+ + NADH in the cytoplasm. 3-isopropylmalate dehydrogenase (No1), encoded by LEU2.
- (2S)-2-isopropyl-3-oxosuccinate + H+ → 4-methyl-2-oxopentanoate + CO2 in the cytoplasm. 2-oxo-4-methyl-3-carboxypentanoate decarboxylation (EC 2.6.1.42), encoded by BAT2.
- 4-methyl-2-oxopentanoate + H+ → 3-methylbutanal + CO2 in the cytoplasm. 4-methyl-2-oxopentanoate decarboxylase (EC 4.1.1.-), encoded by THI3.
- 3-methylbutanal + H+ + NADPH → isoamylol + NADP(+) in the cytoplasm. aldehyde dehydrogenase (isoamyl alcohol, NADP) (EC 1.1.1.2), encoded by ADH7 or ADH6.
- H2O + indol-3-ylacetaldehyde + NADP(+) → 2 H+ + indole-3-acetate + NADPH in the cytoplasm. aldehyde dehydrogenase (indole-3-acetaldehyde, NADP) (EC 1.2.1.4), encoded by ALD6.
- isocitrate + NADP(+) → 2-oxoglutarate + CO2 + NADPH in the cytoplasm. isocitrate dehydrogenase (NADP) (EC 1.1.1.42), encoded by IDP2.
- 2-oxoglutarate + H+ + L-glutamine + NADH → 2 L-glutamate + NAD in the cytoplasm. glutamate synthase (NADH2) (EC 1.4.1.14), encoded by GLT1.
- 2-oxoadipic acid + L-glutamate → 2-oxoglutarate + L-2-aminoadipate in the cytoplasm. 2-aminoadipate transaminase (EC 2.6.1.39, 2.6.1.57, 2.6.1.7), encoded by YER152C or ARO8 or BNA3.
- 2-oxoglutarate + L-isoleucine → (S)-3-methyl-2-oxopentanoate + L-glutamate in the cytoplasm. isoleucine transaminase (EC 2.6.1.42), encoded by BAT2.
- (S)-3-methyl-2-oxopentanoate + H+ → 2-methylbutanal + CO2 in the cytoplasm. 3-methyl-2-oxopentanoate decarboxylase (EC 4.1.1.-, 4.1.1.1, 4.1.1.43, 4.1.1.74), encoded by THI3 or PDC6 or PDC1 or PDC5.
- 2-methylbutanal + H+ + NADPH → 2-methylbutanol + NADP(+) in the cytoplasm. aldehyde dehydrogenase (2-methylbutanol, NADP) (EC 1.1.1.-, 1.1.1.2), encoded by ADH7 or YPR1 or ADH6.
- D-glucose 6-phosphate + NADP(+) + 3.3467e-06 prot_W0TCY6 → 6-O-phosphono-D-glucono-1,5-lactone + H+ + NADPH in the cytoplasm. glucose 6-phosphate dehydrogenase (No1), encoded by ZWF1.
- 6-O-phosphono-D-glucono-1,5-lactone + H2O → 6-phospho-D-gluconate + H+ in the cytoplasm. 6-phosphogluconolactonase (EC 3.1.1.31), encoded by SOL4 or SOL3.
- 6-phospho-D-gluconate + NADP(+) + 3.8052e-06 prot_W0T3V9 → CO2 + D-ribulose 5-phosphate + NADPH in the cytoplasm. phosphogluconate dehydrogenase (No1), encoded by GND2.
- D-ribulose 5-phosphate → ribose-5-phosphate in the cytoplasm. ribose-5-phosphate isomerase (EC 5.3.1.6), encoded by RKI1.
- ATP + ribose-5-phosphate → AMP + H+ + PRPP in the cytoplasm. phosphoribosylpyrophosphate synthetase (EC 2.7.6.1), encoded by (PRS1 and PRS2) or (PRS1 and PRS3) or (PRS1 and PRS4) or (PRS2 and PRS5) or (PRS4 and PRS5).
- anthranilate + PRPP → diphosphate + N-(5-phospho-beta-D-ribosyl)anthranilate in the cytoplasm. anthranilate phosphoribosyltransferase (EC 2.4.2.18), encoded by TRP4.
- N-(5-phospho-beta-D-ribosyl)anthranilate → 1-(2-carboxyphenylamino)-1-deoxy-D-ribulose 5-phosphate in the cytoplasm. phosphoribosylanthranilate isomerase (EC 5.3.1.24), encoded by TRP1.
- 1-(2-carboxyphenylamino)-1-deoxy-D-ribulose 5-phosphate + H+ → 1-C-(indol-3-yl)glycerol 3-phosphate + CO2 + H2O in the cytoplasm. indole-3-glycerol-phosphate synthase (EC 4.1.1.48, 4.1.3.27), encoded by TRP3.
- 1-C-(indol-3-yl)glycerol 3-phosphate + L-serine + 0.012456 prot_W0T8T6 → glyceraldehyde 3-phosphate + H2O + L-tryptophan in the cytoplasm. tryptophan synthase (indoleglycerol phosphate) (No1), encoded by TRP5.
- glyceraldehyde 3-phosphate + NAD + phosphate + 9.5785e-06 prot_W0TG93 → 1,3-bisphospho-D-glycerate + H+ + NADH in the cytoplasm. glyceraldehyde-3-phosphate dehydrogenase (No1), no gene assigned.
- 1,3-bisphospho-D-glycerate + 5.2411e-07 prot_W0T6W1 → 2,3-bisphospho-D-glyceric acid + H+ in the cytoplasm. diphosphoglyceromutase (No1), encoded by GPM1.
- 2,3-bisphospho-D-glyceric acid + H+ + 5.2411e-07 prot_W0T6W1 → 1,3-bisphospho-D-glycerate in the cytoplasm. diphosphoglyceromutase (reversible) (No1), encoded by GPM1.
- 1,3-bisphospho-D-glycerate + ADP + 2.8842e-07 prot_W0T3H5 → 3-phosphonato-D-glycerate(3-) + ATP in the cytoplasm. phosphoglycerate kinase (No1), encoded by PGK1.
- 3-phosphonato-D-glycerate(3-) → pmet_r_0893 in the cytoplasm. phosphoglycerate mutase (arm), encoded by YOR283W or GPM1.
- pmet_r_0893 + 5.2411e-07 prot_W0T550 → 2-phospho-D-glyceric acid in the cytoplasm. phosphoglycerate mutase (No1), encoded by YOR283W.
- 2-phospho-D-glyceric acid → H2O + phosphoenolpyruvate in the cytoplasm. enolase (EC 4.2.1.11), encoded by ERR2 or ENO1 or ENO2 or ERR3 or ERR1.
- H2O + phosphoenolpyruvate → 2-phospho-D-glyceric acid in the cytoplasm. enolase (reversible) (EC 4.2.1.11), encoded by ERR2 or ENO1 or ENO2 or ERR3 or ERR1.
- 2-phospho-D-glyceric acid → pmet_r_0893_REV in the cytoplasm. phosphoglycerate mutase (reversible) (arm), encoded by YOR283W or GPM1.
- 5.2411e-07 prot_W0T550 + pmet_r_0893_REV → 3-phosphonato-D-glycerate(3-) in the cytoplasm. phosphoglycerate mutase (reversible) (No1), encoded by YOR283W.
- 3-phosphonato-D-glycerate(3-) + ATP + 7.8468e-07 prot_W0T3H5 → 1,3-bisphospho-D-glycerate + ADP in the cytoplasm. phosphoglycerate kinase (reversible) (No1), encoded by PGK1.
- 1,3-bisphospho-D-glycerate + H+ + NADH + 3.7742e-06 prot_W0TG93 → glyceraldehyde 3-phosphate + NAD + phosphate in the cytoplasm. glyceraldehyde-3-phosphate dehydrogenase (reversible) (No1), no gene assigned.
- glyceraldehyde 3-phosphate + sedoheptulose 7-phosphate + 2.1368e-05 prot_W0TCV6 → D-erythrose 4-phosphate + D-fructose 6-phosphate in the cytoplasm. transaldolase (No1), encoded by TAL1.
- D-erythrose 4-phosphate + H2O + phosphoenolpyruvate + 2.2769e-06 prot_W0TBD2 → 7-phospho-2-dehydro-3-deoxy-D-arabino-heptonic acid + phosphate in the cytoplasm. 3-deoxy-D-arabino-heptulosonate 7-phosphate synthetase (No1), encoded by ARO3.
- 7-phospho-2-dehydro-3-deoxy-D-arabino-heptonic acid + 8.9606e-07 prot_W0T9T0 → 3-dehydroquinate + phosphate in the cytoplasm. 3-dehydroquinate synthase (No1), encoded by ARO1.
- 3-dehydroquinate + 8.9606e-07 prot_W0T9T0 → 3-dehydroshikimate + H2O in the cytoplasm. 3-dehydroquinate dehydratase (No1), encoded by ARO1.
- 3-dehydroshikimate + H+ + NADPH + 2.898e-06 prot_W0T9T0 → NADP(+) + shikimate in the cytoplasm. shikimate dehydrogenase (No1), encoded by ARO1.
- NADP(+) + prephenate + 1.0562e-05 prot_W0T6M2 → 3-(4-hydroxyphenyl)pyruvate + CO2 + NADPH in the cytoplasm. prephenate dehydrogenase (NADP) (No1), encoded by TYR1.
- 3-(4-hydroxyphenyl)pyruvate + L-glutamate → 2-oxoglutarate + L-tyrosine in the cytoplasm. tyrosine transaminase (EC 2.6.1.39, 2.6.1.57), encoded by ARO8.
- 2-oxoglutarate + erythro-4-hydroxy-L-glutamic acid → 4-hydroxy-2-oxoglutarate + L-glutamate in the cytoplasm. L-erythro-4-hydroxyglutamate:2-oxoglutarate aminotransferase (EC 2.6.1.1), encoded by AAT2.
- ATP + L-glutamate + tRNA(Glu) → AMP + diphosphate + Glu-tRNA(Glu) in the cytoplasm. glutamyl-tRNA synthetase (EC 6.1.1.17), encoded by GUS1.
- 3-(imidazol-4-yl)-2-oxopropyl dihydrogen phosphate + L-glutamate → 2-oxoglutarate + L-histidinol phosphate in the cytoplasm. histidinol-phosphate transaminase (EC 2.6.1.9), encoded by HIS5.
- 2-oxoglutarate + L-leucine → 4-methyl-2-oxopentanoate + L-glutamate in the cytoplasm. leucine transaminase (EC 2.6.1.42), encoded by BAT2.
- 4-methyl-2-oxopentanoate + L-glutamate → 2-oxoglutarate + L-leucine in the cytoplasm. leucine transaminase (reversible) (EC 2.6.1.42), encoded by BAT2.
- 2-oxoglutarate + L-phenylalanine → keto-phenylpyruvate + L-glutamate in the cytoplasm. phenylalanine transaminase (EC 2.6.1.39, 2.6.1.57), encoded by ARO8.
- keto-phenylpyruvate + L-tryptophan → indole-3-pyruvate + L-phenylalanine in the cytoplasm. tryptophan transaminase (EC 2.6.1.57, 2.6.1.7), encoded by ARO9.
- H+ + indole-3-pyruvate → CO2 + indol-3-ylacetaldehyde in the cytoplasm. indole-3-pyruvate decarboxylase (EC 4.1.1.-, 4.1.1.1, 4.1.1.43, 4.1.1.74), encoded by PDC6 or PDC1 or PDC5.
- H+ + indol-3-ylacetaldehyde + NADH + 8.0515e-06 prot_W0TFU0 → NAD + tryptophol in the cytoplasm. aldehyde dehydrogenase (tryptophol, NAD) (No1), encoded by SFA1.
- L-phenylalanine + pyruvate → keto-phenylpyruvate + L-alanine in the cytoplasm. phenylalanine transaminase (EC 2.6.1.57, 2.6.1.7), encoded by ARO9.
- keto-phenylpyruvate + L-glutamate → 2-oxoglutarate + L-phenylalanine in the cytoplasm. phenylalanine transaminase (reversible) (EC 2.6.1.39, 2.6.1.57), encoded by ARO8.
- 2-oxoglutarate + L-tryptophan → indole-3-pyruvate + L-glutamate in the cytoplasm. tryptophan transaminase (EC 2.6.1.39, 2.6.1.57), encoded by ARO8.
- H+ + L-allysine + L-glutamate + NADPH → H2O + L-saccharopine + NADP(+) in the cytoplasm. saccharopine dehydrogenase (NADP, L-glutamate forming) (EC 1.5.1.10), encoded by LYS9.
- H2O + L-saccharopine + NAD + 1.4775e-05 prot_W0T9U4 → 2-oxoglutarate + H+ + L-lysine + NADH in the cytoplasm. saccharopine dehydrogenase (NAD, L-lysine forming) (No1), encoded by LYS1.
- 2-oxoglutarate + L-valine → 3-methyl-2-oxobutanoate + L-glutamate in the cytoplasm. valine transaminase (EC 2.6.1.42), encoded by BAT2.
- 3-methyl-2-oxobutanoate + H+ → CO2 + isobutyraldehyde in the cytoplasm. 3-methyl-2-oxobutanoate decarboxylase (EC 4.1.1.-, 4.1.1.1, 4.1.1.43, 4.1.1.74), encoded by PDC6 or PDC1 or PDC5.
- H+ + isobutyraldehyde + NADPH → isobutanol + NADP(+) in the cytoplasm. aldehyde dehydrogenase (isobutyl alcohol, NADP) (EC 1.1.1.2), encoded by ADH7 or ADH6.
- H+ + isobutyraldehyde + NADH + 8.0515e-06 prot_W0TFU0 → isobutanol + NAD in the cytoplasm. aldehyde dehydrogenase (isobutyl alcohol, NAD) (No1), encoded by SFA1.
- 3-methyl-2-oxobutanoate + L-glutamate → 2-oxoglutarate + L-valine in the cytoplasm. valine transaminase (reversible) (EC 2.6.1.42), encoded by BAT2.
- 2-oxoglutarate + L-2-aminoadipate → 2-oxoadipic acid + L-glutamate in the cytoplasm. 2-aminoadipate transaminase (reversible) (EC 2.6.1.39, 2.6.1.57, 2.6.1.7), encoded by YER152C or ARO8 or BNA3.
- (S)-3-methyl-2-oxopentanoate + L-glutamate → 2-oxoglutarate + L-isoleucine in the cytoplasm. isoleucine transaminase (reversible) (EC 2.6.1.42), encoded by BAT2.
- 2-oxoglutarate + CO2 + NADPH → isocitrate + NADP(+) in the cytoplasm. isocitrate dehydrogenase (NADP) (reversible) (EC 1.1.1.42), encoded by IDP2.
- isocitrate → glyoxylate + succinate in the cytoplasm. isocitrate lyase (EC 4.1.3.1, 4.1.3.30), encoded by ICL1.
- glyoxylate + L-alanine → L-glycine + pyruvate in the cytoplasm. alanine glyoxylate aminotransferase (EC 2.6.1.44), encoded by AGX1.
- 5-phosphoribosylamine + ATP + L-glycine → 5-phospho-ribosyl-glycineamide + ADP + H+ + phosphate in the cytoplasm. phosphoribosylglycinamidine synthetase (EC 6.3.3.1, 6.3.4.13), encoded by ADE5,7.
- 10-formyl-THF + 5-phospho-ribosyl-glycineamide → 5'-phosphoribosyl-N-formylglycineamide + H+ + THF in the cytoplasm. glycinamide ribotide transformylase (EC 2.1.2.2), encoded by ADE8.
- 5'-phosphoribosyl-N-formylglycineamide + ATP + H2O + L-glutamine → 5'-phosphoribosyl-N-formylglycineamidine + ADP + H+ + L-glutamate + phosphate in the cytoplasm. 5'-phosphoribosylformyl glycinamidine synthetase (EC 6.3.5.3), encoded by ADE6.
- 5'-phosphoribosyl-N-formylglycineamidine + ATP → 5'-phosphoribosyl-5-aminoimidazole + ADP + 2 H+ + phosphate in the cytoplasm. phopshoribosylaminoimidazole synthetase (EC 6.3.3.1, 6.3.4.13), encoded by ADE5,7.
- 5'-phosphoribosyl-5-aminoimidazole + ATP + CO2 + H2O + 6.9444e-06 prot_W0T8A8 → ADP + H+ + phosphate + phosphoribosyl-carboxy-aminoimidazole in the cytoplasm. phosphoribosylaminoimidazole-carboxylase (No1), encoded by ADE2.
- ATP + L-aspartate + phosphoribosyl-carboxy-aminoimidazole → 5'-phosphoribosyl-4-(N-succinocarboxamide)-5-aminoimidazole + ADP + H+ + phosphate in the cytoplasm. phosphoribosyl amino imidazolesuccinocarbozamide synthetase (EC 6.3.2.6), encoded by ADE1.
- 5'-phosphoribosyl-4-(N-succinocarboxamide)-5-aminoimidazole + 3.7037e-05 prot_W0T7J6 → AICAR + fumarate in the cytoplasm. adenylosuccinate lyase (AICAR) (No1), encoded by ADE13.
- 10-formyl-THF + AICAR → phosphoribosyl-formamido-carboxamide + THF in the cytoplasm. phosphoribosylaminoimidazolecarboxamide formyltransferase (EC 2.1.2.3, 3.5.4.10), encoded by ADE16 or ADE17.
- phosphoribosyl-formamido-carboxamide → H2O + IMP in the cytoplasm. inosine monophosphate cyclohydrolase (EC 2.1.2.3, 3.5.4.10), encoded by ADE16 or ADE17.
- H2O + IMP + NAD → H+ + NADH + xanthosine-5-phosphate in the cytoplasm. IMP dehydrogenase (EC 1.1.1.205), encoded by IMD2 or IMD3 or IMD4.
- H2O + IMP → phosphoribosyl-formamido-carboxamide in the cytoplasm. inosine monophosphate cyclohydrolase (reversible) (EC 2.1.2.3, 3.5.4.10), encoded by ADE16 or ADE17.
- phosphoribosyl-formamido-carboxamide + THF → 10-formyl-THF + AICAR in the cytoplasm. phosphoribosylaminoimidazolecarboxamide formyltransferase (reversible) (EC 2.1.2.3, 3.5.4.10), encoded by ADE16 or ADE17.
- L-serine + THF → 5,10-methylenetetrahydrofolate + H2O + L-glycine in the cytoplasm. glycine hydroxymethyltransferase (EC 2.1.2.1), encoded by SHM2.
- 5,10-methylenetetrahydrofolate + H2O + L-glycine → L-serine + THF in the cytoplasm. glycine hydroxymethyltransferase (reversible) (EC 2.1.2.1), encoded by SHM2.
- L-serine → ammonium + pyruvate in the cytoplasm. L-serine deaminase (EC 4.3.1.17, 4.3.1.19), encoded by CHA1.
- H+ + pyruvate → acetaldehyde + CO2 in the cytoplasm. pyruvate decarboxylase (EC 4.1.1.-, 4.1.1.1, 4.1.1.43, 4.1.1.74), encoded by PDC6 or PDC1 or PDC5.
- 2 acetaldehyde → (R)-acetoin in the cytoplasm. acetaldehyde condensation (EC 4.1.1.-, 4.1.1.1, 4.1.1.43, 4.1.1.74), encoded by PDC6 or PDC1 or PDC5.
- acetaldehyde + H+ + pyruvate → (R)-acetoin + CO2 in the cytoplasm. pyruvate decarboxylase (acetoin-forming) (EC 4.1.1.-, 4.1.1.1, 4.1.1.43, 4.1.1.74), encoded by PDC6 or PDC1 or PDC5.
- acetaldehyde + H+ + NADH → ethanol + NAD in the cytoplasm. alcohol dehydrogenase, (acetaldehyde to ethanol) (EC 1.1.1.1), encoded by ADH5 or ADH1.
- ethanol + NAD → acetaldehyde + H+ + NADH in the cytoplasm. alcohol dehydrogenase (ethanol to acetaldehyde) (EC 1.1.1.1), encoded by ADH2.
- acetaldehyde + H2O + NAD → acetate + H+ + NADH in the cytoplasm. acetaldehyde dehydrogenase (EC 1.2.1.3), encoded by HFD1 or ALD2 or ALD5 or ALD4.
- L-tyrosine + pyruvate → 3-(4-hydroxyphenyl)pyruvate + L-alanine in the cytoplasm. tyrosine transaminase (reversible) (EC 2.6.1.57, 2.6.1.7), encoded by ARO9.
- 3-(4-hydroxyphenyl)pyruvate + L-alanine → L-tyrosine + pyruvate in the cytoplasm. tyrosine transaminase (EC 2.6.1.57, 2.6.1.7), encoded by ARO9.
- 2-oxoglutarate + L-tyrosine → 3-(4-hydroxyphenyl)pyruvate + L-glutamate in the cytoplasm. tyrosine transaminase (reversible) (EC 2.6.1.39, 2.6.1.57), encoded by ARO8.
- H+ + L-glutamate + 4.6874e-06 prot_W0TAN7 → CO2 + gamma-aminobutyrate in the cytoplasm. glutamate decarboxylase (No1), encoded by GAD1.
- L-glutamate + oxaloacetate → pmet_r_0216_REV in the cytoplasm. aspartate transaminase (reversible) (arm), encoded by AAT2 or AAT1.
- 4.8393e-07 prot_W0T8Z5 + pmet_r_0216_REV → 2-oxoglutarate + L-aspartate in the cytoplasm. aspartate transaminase (reversible) (No1), encoded by AAT2.
- 2-oxoglutarate + L-aspartate → pmet_r_0216 in the cytoplasm. aspartate transaminase (arm), encoded by AAT2 or AAT1.
- pmet_r_0216 + 8.6266e-07 prot_W0T8Z5 → L-glutamate + oxaloacetate in the cytoplasm. aspartate transaminase (No1), encoded by AAT2.
- ATP + oxaloacetate → ADP + CO2 + phosphoenolpyruvate in the cytoplasm. phosphoenolpyruvate carboxykinase (EC 4.1.1.49), encoded by PCK1.
- 3-phosphoshikimic acid + phosphoenolpyruvate + 8.2672e-06 prot_W0T9T0 → 5-O-(1-carboxyvinyl)-3-phosphoshikimic acid + phosphate in the cytoplasm. 3-phosphoshikimate 1-carboxyvinyltransferase (No1), encoded by ARO1.
- 5-O-(1-carboxyvinyl)-3-phosphoshikimic acid + 0.00031928 prot_W0TGD1 → chorismate + phosphate in the cytoplasm. chorismate synthase (No1), encoded by ARO2.
- chorismate + L-glutamine → anthranilate + H+ + L-glutamate + pyruvate in the cytoplasm. anthranilate synthase (EC 4.1.3.27), encoded by TRP2 and TRP3.
- chorismate + 7.6947e-07 prot_W0THU4 → prephenate in the cytoplasm. chorismate mutase (No1), encoded by ARO7.
- H+ + prephenate → CO2 + H2O + keto-phenylpyruvate in the cytoplasm. prephenate dehydratase (EC 4.2.1.51), encoded by PHA2.
- keto-phenylpyruvate + L-alanine → L-phenylalanine + pyruvate in the cytoplasm. phenylalanine transaminase (reversible) (EC 2.6.1.57, 2.6.1.7), encoded by ARO9.
- ADP + H+ + phosphoenolpyruvate + 1.1973e-06 prot_W0TDT2 → ATP + pyruvate in the cytoplasm. pyruvate kinase (No1), encoded by PYK2.
- H+ + NADH + oxaloacetate → (S)-malate + NAD in the cytoplasm. malate dehydrogenase, cytoplasmic (reversible) (EC 1.1.1.37), encoded by MDH2.
- (S)-malate + NAD → H+ + NADH + oxaloacetate in the cytoplasm. malate dehydrogenase, cytoplasmic (EC 1.1.1.37), encoded by MDH2.
- (S)-malate → fumarate + H2O in the cytoplasm. fumarase, cytoplasmic (reversible) (EC 4.2.1.2), encoded by FUM1.
- fumarate + H2O → (S)-malate in the cytoplasm. fumarase, cytoplasmic (EC 4.2.1.2), encoded by FUM1.
- fumarate + L-arginine → (N(omega)-L-arginino)succinic acid in the cytoplasm. argininosuccinate lyase (reversible) (EC 4.3.2.1), encoded by ARG4.
- (N(omega)-L-arginino)succinic acid → fumarate + L-arginine in the cytoplasm. argininosuccinate lyase (EC 4.3.2.1), encoded by ARG4.
- AMP + fumarate + 9.5785e-05 prot_W0T7J6 → adenylo-succinate in the cytoplasm. adenylosuccinate lyase (reversible) (No1), encoded by ADE13.
- adenylo-succinate + 3.7037e-05 prot_W0T7J6 → AMP + fumarate in the cytoplasm. adenylosuccinate lyase (No1), encoded by ADE13.
- H2O + L-arginine + 0.0010288 prot_W0TCC3 → ornithine + urea in the cytoplasm. arginase (No1), encoded by CAR1.
- carbamoyl phosphate + ornithine → H+ + L-citrulline + phosphate in the cytoplasm. ornithine carbamoyltransferase (EC 2.1.3.3), encoded by ARG3.
- ATP + L-aspartate + L-citrulline → (N(omega)-L-arginino)succinic acid + AMP + diphosphate + H+ in the cytoplasm. argininosuccinate synthase (EC 6.3.4.5), encoded by ARG1.
- (N(omega)-L-arginino)succinic acid + AMP + diphosphate + H+ → ATP + L-aspartate + L-citrulline in the cytoplasm. argininosuccinate synthase (reversible) (EC 6.3.4.5), encoded by ARG1.
- ATP + H2O + L-aspartate + L-glutamine → AMP + diphosphate + H+ + L-asparagine + L-glutamate in the cytoplasm. asparagine synthase (glutamine-hydrolysing) (EC 6.3.5.4), encoded by ASN2 or ASN1.
- H2O + L-asparagine → ammonium + L-aspartate in the cytoplasm. L-asparaginase (EC 3.5.1.1), encoded by ASP1.
- ATP + L-aspartate + 1.2237e-06 prot_W0TC56 → 4-phospho-L-aspartate + ADP in the cytoplasm. aspartate kinase (No1), encoded by HOM3.
- 4-phospho-L-aspartate + H+ + NADPH → L-aspartate 4-semialdehyde + NADP(+) + phosphate in the cytoplasm. aspartate-semialdehyde dehydrogenase (EC 1.2.1.11), encoded by HOM2.
- H+ + L-aspartate 4-semialdehyde + NADH → L-homoserine + NAD in the cytoplasm. homoserine dehydrogenase (NADH) (EC 1.1.1.3), encoded by HOM6.
- ATP + L-homoserine → ADP + H+ + O-phospho-L-homoserine in the cytoplasm. homoserine kinase (EC 2.7.1.39), encoded by THR1.
- H2O + O-phospho-L-homoserine → L-threonine + phosphate in the cytoplasm. threonine synthase (EC 4.2.3.1), encoded by THR4.
- L-threonine → 2-oxobutanoate + ammonium in the cytoplasm. L-threonine deaminase (EC 4.3.1.17, 4.3.1.19), encoded by CHA1.
- L-threonine → acetaldehyde + L-glycine in the cytoplasm. threonine aldolase (EC 4.1.2.48), encoded by GLY1.
- H+ + L-aspartate 4-semialdehyde + NADPH → L-homoserine + NADP(+) in the cytoplasm. homoserine dehydrogenase (NADP) (EC 1.1.1.3), encoded by HOM6.
- H+ + ornithine → CO2 + putrescine in the cytoplasm. ornithine decarboxylase (EC 4.1.1.17), encoded by SPE1.
- 2-oxoglutarate + ornithine + 1.4065e-07 prot_W0TDF9 → L-glutamate + L-glutamic 5-semialdehyde in the cytoplasm. ornithine transaminase (No1), encoded by CAR2.
- pmet_r_0216 + 8.6266e-07 prot_W0T718 → L-glutamate + oxaloacetate in the cytoplasm. aspartate transaminase (No2), encoded by AAT1.
- 4.8393e-07 prot_W0T718 + pmet_r_0216_REV → 2-oxoglutarate + L-aspartate in the cytoplasm. aspartate transaminase (reversible) (No2), encoded by AAT1.
- acetyl-CoA + glyoxylate + H2O + 1.7253e-06 prot_W0THE4 → (S)-malate + CoA + H+ in the cytoplasm. malate synthase (No1), encoded by MLS1.
- isocitrate → cis-aconitate + H2O in the cytoplasm. cis-aconitate(3-) to isocitrate (reversible) (EC 4.2.1.3), encoded by ACO1.
- cis-aconitate + H2O → isocitrate in the cytoplasm. cis-aconitate(3-) to isocitrate (EC 4.2.1.3), encoded by ACO1.
- cis-aconitate + H2O → citrate in the cytoplasm. citrate to cis-aconitate(3-), cytoplasmic (reversible) (EC 4.2.1.3), encoded by ACO1.
- citrate → cis-aconitate + H2O in the cytoplasm. citrate to cis-aconitate(3-), cytoplasmic (EC 4.2.1.3), encoded by ACO1.
- H2O + L-histidinol phosphate + 1.298e-07 prot_W0T4S5 → L-histidinol + phosphate in the cytoplasm. histidinol-phosphatase (No1), encoded by HIS2.
- H2O + L-histidinol + 2 NAD → 3 H+ + L-histidine + 2 NADH in the cytoplasm. histidinol dehydrogenase (EC 1.1.1.23, 3.5.4.19, 3.6.1.31), encoded by HIS4.
- ATP + shikimate + 4.6296e-06 prot_W0T9T0 → 3-phosphoshikimic acid + ADP + H+ in the cytoplasm. shikimate kinase (No1), encoded by ARO1.
- D-erythrose 4-phosphate + D-xylulose 5-phosphate + 2.851e-06 prot_W0THR5 → D-fructose 6-phosphate + glyceraldehyde 3-phosphate in the cytoplasm. transketolase 2 (No1), encoded by TKL2.
- ATP + D-fructose 6-phosphate + 7.7809e-07 prot_W0T4J4 → ADP + D-fructose 1,6-bisphosphate + H+ in the cytoplasm. phosphofructokinase (No1), encoded by PFK1.
- D-fructose 1,6-bisphosphate + H2O → D-fructose 6-phosphate + phosphate in the cytoplasm. fructose-bisphosphatase (EC 3.1.3.11), encoded by FBP1.
- D-fructose 6-phosphate + 4.2735e-07 prot_W0T4R5 → D-glucose 6-phosphate in the cytoplasm. glucose-6-phosphate isomerase (reversible) (No1), encoded by PGI1.
- D-glucose 6-phosphate → D-glucose 1-phosphate in the cytoplasm. phosphoglucomutase (EC 5.4.2.2), encoded by PGM2 or PGM1.
- D-glucose 1-phosphate → D-glucose 6-phosphate in the cytoplasm. phosphoglucomutase (reversible) (EC 5.4.2.2), encoded by PGM2 or PGM1.
- D-glucose 6-phosphate + 2.7778e-07 prot_W0T4R5 → D-fructose 6-phosphate in the cytoplasm. glucose-6-phosphate isomerase (No1), encoded by PGI1.
- D-fructose 6-phosphate + 1.9701e-06 prot_W0TDA2 → D-mannose 6-phosphate in the cytoplasm. mannose-6-phosphate isomerase (reversible) (No1), encoded by PMI40.
- D-mannose 6-phosphate + 1.3889e-05 prot_W0TDA2 → D-fructose 6-phosphate in the cytoplasm. mannose-6-phosphate isomerase (No1), encoded by PMI40.
- D-erythrose 4-phosphate + D-fructose 6-phosphate + 1.213e-05 prot_W0TCV6 → glyceraldehyde 3-phosphate + sedoheptulose 7-phosphate in the cytoplasm. transaldolase (reversible) (No1), encoded by TAL1.
- dihydroxyacetone phosphate + glyceraldehyde 3-phosphate + 0.13889 prot_W0T9W3 → D-fructose 1,6-bisphosphate in the cytoplasm. fructose-bisphosphate aldolase (reversible) (No1), encoded by FBA1.
- D-fructose 1,6-bisphosphate + 6.0386e-06 prot_W0T9W3 → dihydroxyacetone phosphate + glyceraldehyde 3-phosphate in the cytoplasm. fructose-bisphosphate aldolase (No1), encoded by FBA1.
- dihydroxyacetone phosphate + H+ + NADH + 7.1225e-07 prot_W0T4T5 → glycerol 3-phosphate + NAD in the cytoplasm. glycerol-3-phosphate dehydrogenase (NAD) (No1), encoded by GPD2.
- dihydroxyacetone phosphate + 5.5556e-07 prot_W0TDE9 → glyceraldehyde 3-phosphate in the cytoplasm. triose-phosphate isomerase (No1), encoded by TPI1.
- glyceraldehyde 3-phosphate + sedoheptulose 7-phosphate + 2.851e-06 prot_W0THR5 → D-xylulose 5-phosphate + ribose-5-phosphate in the cytoplasm. transketolase 1 (reversible) (No1), encoded by TKL2.
- D-xylulose 5-phosphate + ribose-5-phosphate + 2.851e-06 prot_W0THR5 → glyceraldehyde 3-phosphate + sedoheptulose 7-phosphate in the cytoplasm. transketolase 1 (No1), encoded by TKL2.
- D-fructose 6-phosphate + glyceraldehyde 3-phosphate + 2.851e-06 prot_W0THR5 → D-erythrose 4-phosphate + D-xylulose 5-phosphate in the cytoplasm. transketolase 2 (reversible) (No1), encoded by TKL2.
- D-erythrose 4-phosphate + dihydroxyacetone phosphate + 0.13889 prot_W0T9W3 → sedoheptulose 1,7-bisphosphate in the cytoplasm. sedoheptulose 1,7-bisphosphate D-glyceraldehyde-3-phosphate-lyase (reversible) (No1), encoded by FBA1.
- sedoheptulose 1,7-bisphosphate → phosphate + sedoheptulose 7-phosphate in the cytoplasm. sedoheptulose bisphosphatase (EC 3.1.3.37), encoded by SHB17.
- ATP + sedoheptulose 7-phosphate + 7.7809e-07 prot_W0T4J4 → ADP + H+ + sedoheptulose 1,7-bisphosphate in the cytoplasm. phosphofructokinase (s7p) (No1), encoded by PFK1.
- sedoheptulose 1,7-bisphosphate + 0.092593 prot_W0T9W3 → D-erythrose 4-phosphate + dihydroxyacetone phosphate in the cytoplasm. sedoheptulose 1,7-bisphosphate D-glyceraldehyde-3-phosphate-lyase (No1), encoded by FBA1.
- D-glyceraldehyde + dihydroxyacetone phosphate + 0.13889 prot_W0T9W3 → D-fructose 1-phosphate in the cytoplasm. D-fructose 1-phosphate D-glyceraldehyde-3-phosphate-lyase (reversible) (No1), encoded by FBA1.
- D-fructose 1-phosphate + 4.5687e-05 prot_W0T9W3 → D-glyceraldehyde + dihydroxyacetone phosphate in the cytoplasm. D-fructose 1-phosphate D-glyceraldehyde-3-phosphate-lyase (No1), encoded by FBA1.
- D-xylulose 5-phosphate + 2.1368e-07 prot_W0TD99 → D-ribulose 5-phosphate in the cytoplasm. ribulose 5-phosphate 3-epimerase (reversible) (No1), encoded by RPE1.
- D-ribulose 5-phosphate + 3.9683e-05 prot_W0TFQ0 → 2-hydroxy-3-oxobutyl phosphate + formate + H+ in the cytoplasm. 3,4-dihydroxy-2-butanone-4-phosphate synthase (No1), encoded by RIB3.
- 2-hydroxy-3-oxobutyl phosphate + 5-amino-6-(D-ribitylamino)uracil + 0.003655 prot_W0T644 → 6,7-dimethyl-8-(1-D-ribityl)lumazine + 2 H2O + phosphate in the cytoplasm. riboflavin synthase (No1), encoded by RIB4.
- 2 6,7-dimethyl-8-(1-D-ribityl)lumazine → 5-amino-6-(D-ribitylamino)uracil + riboflavin in the cytoplasm. riboflavin synthase (EC 2.5.1.9), encoded by RIB5.
- D-ribulose 5-phosphate + 2.1368e-07 prot_W0TD99 → D-xylulose 5-phosphate in the cytoplasm. ribulose 5-phosphate 3-epimerase (No1), encoded by RPE1.
- glyceraldehyde 3-phosphate + 1.6633e-08 prot_W0TDE9 → dihydroxyacetone phosphate in the cytoplasm. triose-phosphate isomerase (reversible) (No1), encoded by TPI1.
- ribose-5-phosphate → alpha-D-ribose 1-phosphate(2-) in the cytoplasm. phosphopentomutase (reversible) (EC 5.4.2.2, 5.4.2.7), encoded by PGM1 or PGM2 or PRM15.
- alpha-D-ribose 1-phosphate(2-) → ribose-5-phosphate in the cytoplasm. phosphopentomutase (EC 5.4.2.2, 5.4.2.7), encoded by PGM1 or PGM2 or PRM15.
- ribose-5-phosphate → D-ribulose 5-phosphate in the cytoplasm. ribose-5-phosphate isomerase (reversible) (EC 5.3.1.6), encoded by RKI1.
- alpha-D-ribose 1-phosphate(2-) + guanine + 1.7581e-06 prot_W0TEM5 → guanosine + phosphate in the cytoplasm. guanosine phosphorylase (reversible) (No1), encoded by PNP1.
- guanosine + phosphate + 4.7081e-06 prot_W0TEM5 → alpha-D-ribose 1-phosphate(2-) + guanine in the cytoplasm. guanosine phosphorylase (No1), encoded by PNP1.
- alpha-D-ribose 1-phosphate(2-) + hypoxanthine + 2.1872e-06 prot_W0TEM5 → inosine + phosphate in the cytoplasm. inosine phosphorylase (reversible) (No1), encoded by PNP1.
- inosine + phosphate + 2.3343e-06 prot_W0TEM5 → alpha-D-ribose 1-phosphate(2-) + hypoxanthine in the cytoplasm. inosine phosphorylase (No1), encoded by PNP1.
- hypoxanthine + PRPP → diphosphate + IMP in the cytoplasm. hypoxanthine phosphoribosyltransferase (Hypoxanthine) (EC 2.4.2.8), encoded by HPT1.
- guanine + PRPP → diphosphate + GMP in the cytoplasm. guanine phosphoribosyltransferase (EC 2.4.2.8), encoded by HPT1.
- D-mannose 6-phosphate + 2.775e-05 prot_W0TE22 → D-mannose 1-phosphate in the cytoplasm. phosphomannomutase (reversible) (No1), encoded by SEC53.
- D-mannose 1-phosphate + GTP + H+ → diphosphate + GDP-alpha-D-mannose in the cytoplasm. mannose-1-phosphate guanylyltransferase (EC 2.7.7.13), encoded by PSA1.
- D-mannose 1-phosphate + 6.3131e-05 prot_W0TE22 → D-mannose 6-phosphate in the cytoplasm. phosphomannomutase (No1), encoded by SEC53.
- 5.2411e-07 prot_W0T6W1 + pmet_r_0893_REV → 3-phosphonato-D-glycerate(3-) in the cytoplasm. phosphoglycerate mutase (reversible) (No2), encoded by GPM1.
- 5.2411e-07 prot_W0T6W1 + pmet_r_0893 → 2-phospho-D-glyceric acid in the cytoplasm. phosphoglycerate mutase (No2), encoded by GPM1.
- ATP + PRPP → 5-phosphoribosyl-ATP + diphosphate in the cytoplasm. ATP phosphoribosyltransferase (EC 2.4.2.17), encoded by HIS1.
- 5-phosphoribosyl-ATP + H2O → 1-(5-phosphoribosyl)-5'-AMP + diphosphate + H+ in the cytoplasm. phosphoribosyl-ATP pyrophosphatase (EC 1.1.1.23, 3.5.4.19, 3.6.1.31), encoded by HIS4.
- 1-(5-phosphoribosyl)-5'-AMP + H2O → 1-(5-phospho-D-ribosyl)-5-[(5-phospho-D-ribosylamino)methylideneamino]imidazole-4-carboxamide in the cytoplasm. phosphoribosyl-AMP cyclohydrolase (EC 1.1.1.23, 3.5.4.19, 3.6.1.31), encoded by HIS4.
- 1-(5-phospho-D-ribosyl)-5-[(5-phospho-D-ribosylamino)methylideneamino]imidazole-4-carboxamide + 8.6806e-06 prot_W0TE83 → 5-[(5-phospho-1-deoxy-D-ribulos-1-ylamino)methylideneamino]-1-(5-phospho-D-ribosyl)imidazole-4-carboxamide in the cytoplasm. 1-(5-phosphoribosyl)-5-[(5-phosphoribosylamino)methylideneamino)imidazole-4-carboxamide isomerase (No1), encoded by HIS6.
- 5-[(5-phospho-1-deoxy-D-ribulos-1-ylamino)methylideneamino]-1-(5-phospho-D-ribosyl)imidazole-4-carboxamide + L-glutamine + 4.4452e-08 prot_W0T7V7 → AICAR + D-erythro-1-(imidazol-4-yl)glycerol 3-phosphate + H+ + L-glutamate in the cytoplasm. Imidazole-glycerol-3-phosphate synthase (No1), encoded by HIS7.
- D-erythro-1-(imidazol-4-yl)glycerol 3-phosphate + 2.7778e-07 prot_W0TAM2 → 3-(imidazol-4-yl)-2-oxopropyl dihydrogen phosphate + H2O in the cytoplasm. imidazoleglycerol-phosphate dehydratase (No1), encoded by HIS3.
- H2O + L-glutamine + PRPP + 9.7982e-05 prot_W0T3E2 → 5-phosphoribosylamine + diphosphate + L-glutamate in the cytoplasm. phosphoribosylpyrophosphate amidotransferase (No1), encoded by ADE4.
- 2-methylbutanal + H+ + NADH + 8.0515e-06 prot_W0TFU0 → 2-methylbutanol + NAD in the cytoplasm. aldehyde dehydrogenase (2-methylbutanol, NAD) (No1), encoded by SFA1.
- ATP + H+ + L-2-aminoadipate + NADPH → AMP + diphosphate + L-allysine + NADP(+) in the cytoplasm. L-aminoadipate-semialdehyde dehydrogenase (NADPH) (EC 1.2.1.31, 1.2.1.95, 2.7.8.7), encoded by LYS2 and LYS5.
- 3-methylbutanal + H+ + NADH + 8.0515e-06 prot_W0TFU0 → isoamylol + NAD in the cytoplasm. aldehyde dehydrogenase (isoamyl alcohol, NAD) (No1), encoded by SFA1.
- 2 acetyl-CoA → acetoacetyl-CoA + CoA in the cytoplasm. acetyl-CoA C-acetyltransferase (EC 2.3.1.9), encoded by ERG10.
- acetoacetyl-CoA + CoA → 2 acetyl-CoA in the cytoplasm. acetyl-CoA C-acetyltransferase (reversible) (EC 2.3.1.9), encoded by ERG10.
- acetyl-CoA + ATP + bicarbonate → ADP + H+ + malonyl-CoA + phosphate in the cytoplasm. acetyl-CoA carboxylase, reaction (EC 6.3.4.14), encoded by BPL1 and ACC1.